NAD Metabolism in Paenibacillus darwinianus Br
Subsystem of EMBL GEMs Paenibacillus darwinianus Br, a genome-scale metabolic model of Paenibacillus darwinianus Br. It holds 4 reactions and 3 genes.
The model file names no subsystems; reactions are grouped by the subsystem or pathway that their identifiers have in BiGG, VMH, KEGG or MetaCyc, so a group may be only a fragment of its pathway.

reaction | equation | compartment | EC | gene rule | PMID
Nicotinamide ribonucleotide phosphohydrolase | H2O + NMN -> Phosphate + N Ribosylnicotinamide C11H15N2O5 | cytosol | 3.1.3.5 | WP_036585789.1 or WP_081793435.1 | -
Purine nucleoside phosphorylase | Phosphate + N Ribosylnicotinamide C11H15N2O5 <-> H+ + Nicotinamide + Alpha-D-Ribose 1-phosphate | cytosol | 2.4.2.1 | WP_036585152.1 | -
Nicotinate D-ribonucleotide synthase (ATP) | ATP + Nicotinate D-ribonucleoside -> ADP + H+ + Nicotinate D-ribonucleotide | cytosol | 2.7.1.173 | WP_036585789.1 | -
5'-nucleotidase | H2O + Nicotinate D-ribonucleotide -> Phosphate + Nicotinate D-ribonucleoside | cytosol | 3.1.3.5 | WP_081793435.1 | -

Genes: WP_036585789.1, WP_081793435.1, WP_036585152.1